Organism: Kingdonia uniflora. Proteins placed by automatic annotation (unreviewed entries).

Sub-pathway: chorismate from D-erythrose 4-phosphate and phosphoenolpyruvate
Step 1 of 7: 3-deoxy-7-phosphoheptulonate synthase (EC 2.5.1.54). Genes: GIB67_037917 (A0A7J7LHD4), GIB67_031430 (A0A7J7MBH4), GIB67_021614 (A0A7J7MDK2), GIB67_008239 (A0A7J7N525), GIB67_043032 (A0A7J7NTN5)
  D-erythrose 4-phosphate + phosphoenolpyruvate + H2O = 7-phospho-2-dehydro-3-deoxy-D-arabino-heptonate + phosphate [RHEA:14717]
Step 5 of 7: shikimate kinase (EC 2.7.1.71). Genes: GIB67_022741 (A0A7J7LA72), GIB67_026175 (A0A7J7M357), GIB67_022611 (A0A7J7P856)
  shikimate + ATP = 3-phosphoshikimate + ADP + H(+) [RHEA:13121]
Step 6 of 7: 3-phosphoshikimate 1-carboxyvinyltransferase (EC 2.5.1.19). Genes: GIB67_006057 (A0A7J7LPH4), GIB67_013003 (A0A7J7MCD0)
  3-phosphoshikimate + phosphoenolpyruvate = 5-O-(1-carboxyvinyl)-3-phosphoshikimate + phosphate [RHEA:21256]
Step 7 of 7: chorismate synthase (EC 4.2.3.5). Genes: GIB67_027669 (A0A7J7NKV7)
  5-O-(1-carboxyvinyl)-3-phosphoshikimate = chorismate + phosphate [RHEA:21020]

Not placed at a step:
Other members. Genes: GIB67_006808 (A0A7J7KZX7), GIB67_003539 (A0A7J7MEJ7), GIB67_003540 (A0A7J7MEW3), GIB67_034476 (A0A7J7PBV7)

Pathway: chorismate biosynthesis (metabolic intermediate biosynthesis) in Kingdonia uniflora.
